# ADGRG1
Organism: Homo sapiens
Evidence: text mining, prediction, high-throughput screens or automatic expansion of pathway diagrams; not curated as such by hand
Identifier: Q9Y653
Protein name: Adhesion G protein-coupled receptor G1

Text-mined or predicted regulation:
- SP1 (Transcription factor Sp1) induces transcription of ADGRG1 [ExTRI; PMID 14645499, 23168245]
- HNF4A (Hepatocyte nuclear factor 4-alpha) induces transcription of ADGRG1 [ExTRI, PAZAR, DoRothEA confidence D; PMID 15674329]
- SP3 (Transcription factor Sp3) induces transcription of ADGRG1 [ExTRI; PMID 14645499]
- Transcription factors without a cited paper, each regulates transcription of ADGRG1: ADNP, CUX1, FOXM1, FOXP2, GRHL2, HSF1, IKZF1, IRF9, KLF9, MAZ, NEUROD1, NFE2L2, SNAI2, TP63, ZBTB7A, ZNF92 [ReMap, DoRothEA confidence D]; ASCL1, NR2F1 [JASPAR, ReMap, DoRothEA confidence C]; CEBPA, EGR1, FOXP1, GATA3, RUNX1, SPI1, TFAP2C [PAZAR, DoRothEA confidence D]; CTCF, ESR1 [ENCODE-proximal, PAZAR, DoRothEA confidence D]; ESRRA, SOX9 [ARACNe-GTEx, ReMap, DoRothEA confidence C]; ETS1 [ARACNe-GTEx, PAZAR, DoRothEA confidence D]; FOS, STAT1 [JASPAR, PAZAR, DoRothEA confidence C]; MITF [PAZAR, ReMap, DoRothEA confidence B]; TP73, ZKSCAN1 [HOCOMOCO, ReMap, DoRothEA confidence C]